Organism: Quercus lobata
Source: MapMan bin assignment (PLAZA 5.0)

E3 ubiquitin ligase component LTN1 (2):
- LOC115984915 (HEAT/U-box domain-containing protein)
- QL04p095953

Component RQC1 (1):
- LOC115957287 (transcription factor-like protein)

Component RQC2 (1):
- EMB1441 (zinc knuckle (CCHC-type) family protein)

MapMan bin: Protein biosynthesis > mRNA quality control > NGD No-Go Decay > Ribosome-associated Quality Control (RQC) complex
Identifier: 17.3.3.2
Parent bin: Protein biosynthesis > mRNA quality control > NGD No-Go Decay
Child terms with annotated genes: Protein biosynthesis > mRNA quality control > NGD No-Go Decay > Ribosome-associated Quality Control (RQC) complex > E3 ubiquitin ligase component LTN1 (2); Protein biosynthesis > mRNA quality control > NGD No-Go Decay > Ribosome-associated Quality Control (RQC) complex > component RQC1 (1); Protein biosynthesis > mRNA quality control > NGD No-Go Decay > Ribosome-associated Quality Control (RQC) complex > component RQC2 (1)
